PPL: predicted functional interactions
Reactome functional interaction network. Organism: Homo sapiens.

PPL has a predicted functional interaction (classifier score) with PPHLN1 (0.97).